N-acetylmuramate degradation in Corallococcus sicarius

Class: Amino-sugar metabolism. Proteins placed by automatic annotation (unreviewed entries).

Member: N-acetylmuramic acid 6-phosphate etherase (EC 4.2.1.126). Genes: murQ (D7X12_10060, A0A3A8NJW2)
  N-acetyl-D-muramate 6-phosphate + H2O = N-acetyl-D-glucosamine 6-phosphate + (R)-lactate [RHEA:26410]
